MapMan bin: Chromatin organisation > post-translational histone modification > histone acetylation > histone acetyltransferase (HAC/HPCAT)
Species: Populus trichocarpa
Database: MapMan bin assignment (PLAZA 5.0)
Identifier: 12.3.1.2
Parent bin: Chromatin organisation > post-translational histone modification > histone acetylation

Genes assigned to this bin (3):
- LOC7468371 (histone acetyltransferase HAC1)
- LOC18104728 (histone acetyltransferase HAC1)
- LOC7497750 (histone acetyltransferase HAC1)
